Protein modification > phosphorylation > TKL protein kinase superfamily > RLCK-VIII receptor-like protein kinase families
Brachypodium distachyon, MapMan bin assignment (PLAZA 5.0)

Identifier: 18.4.1.38
Parent bin: Protein modification > phosphorylation > TKL protein kinase superfamily
Child terms with annotated genes: Protein modification > phosphorylation > TKL protein kinase superfamily > RLCK-VIII receptor-like protein kinase families > receptor-like protein kinase (RLCK-VIII) (9); Protein modification > phosphorylation > TKL protein kinase superfamily > RLCK-VIII receptor-like protein kinase families > receptor-like protein kinase (RLCK-VIII-sis) (1)

Protein modification > phosphorylation > TKL protein kinase superfamily > RLCK-VIII receptor-like protein kinase families > receptor-like protein kinase (RLCK-VIII) (9):
LOC100824185, LOC100826782, LOC100828007, LOC100828338, LOC100835596, LOC100836542, LOC100837455, LOC100841529, LOC106865879

Protein modification > phosphorylation > TKL protein kinase superfamily > RLCK-VIII receptor-like protein kinase families > receptor-like protein kinase (RLCK-VIII-sis) (1):
LOC100831438
